One subsystem of AGORA2 Escherichia coli ERR2221113, a genome-scale metabolic model of Escherichia coli ERR2221113, version 2.01: 3 reactions and 6 genes.

reaction | equation | compartment | EC | gene rule | PMID
Superoxide Dismutase | 2 H+ + 2 superoxide → Hydrogen peroxide + O2 | cytosol | 1.15.1.1 | ERR2221113.contigs.RAST.CDS.3644 or ERR2221113.contigs.RAST.CDS.1392 or ERR2221113.contigs.RAST.CDS.1382 | -
hydrogen peroxide reductase (thioredoxin) | Hydrogen peroxide + Reduced thioredoxin → 2 H2O + Oxidized thioredoxin | cytosol | 1.11.1.7 | ERR2221113.contigs.RAST.CDS.1263 | -
Hydrogen-Peroxide:Hydrogen-Peroxide Oxidoreductase Ec:1.11.1.6 | 2 Hydrogen peroxide → 2 H2O + O2 | cytosol | 1.11.1.6 | ERR2221113.contigs.RAST.CDS.2653 or ERR2221113.contigs.RAST.CDS.2711 | -

Subsystem: ROS detoxification